Pathway: Alanine, aspartate and glutamate metabolism - Defluviicoccus sp. SSA4
KEGG pathway dex00250
Organism: Defluviicoccus sp. SSA4 (Prokaryotes > Bacteria > Alphaproteobacteria > Defluviicoccus)
Derived from the reference map by orthology, which does not show that the pathway is active here.
Class: Metabolism > Amino acid metabolism

## GABA (gamma-Aminobutyrate) shunt (module M00027, partly present)
1. L-Glutamate => 4-Aminobutanoate. Reaction R00261. No gene is listed for this step.
2. 4-Aminobutanoate <=> Succinate semialdehyde. 4-Aminobutanoate + Pyruvate <=> Succinate semialdehyde + L-Alanine (R10178, EC 2.6.1.96). Catalysed by 4-aminobutyrate---pyruvate transaminase: HWD60_14845.
3. Succinate semialdehyde => Succinate. Succinate semialdehyde + NAD+ + H2O <=> Succinate + NADH + H+ (R00713, EC 1.2.1.16). Catalysed by succinate-semialdehyde dehydrogenase / glutarate-semialdehyde dehydrogenase: HWD60_06840. Alternatively: Succinate semialdehyde + NADP+ + H2O <=> Succinate + NADPH + H+ (R00714, EC 1.2.1.16, 1.2.1.79). Catalysed by succinate-semialdehyde dehydrogenase / glutarate-semialdehyde dehydrogenase: HWD60_06840.

## Further reactions
L-Glutamate <=> Ammonia + 2-Oxoglutarate. L-Glutamate + NAD+ + H2O <=> 2-Oxoglutarate + Ammonia + NADH + H+ (R00243, EC 1.4.1.2). Catalysed by glutamate dehydrogenase: HWD60_17695.
L-Glutamate <=> Ammonia + 2-Oxoglutarate. L-Glutamate + NADP+ + H2O <=> 2-Oxoglutarate + Ammonia + NADPH + H+ (R00248, EC 1.4.1.13). Catalysed by glutamate synthase (NADPH) small chain: HWD60_10810.
L-Glutamine + 2-Oxoglutarate => L-Glutamate. 2 L-Glutamate + NADP+ <=> L-Glutamine + 2-Oxoglutarate + NADPH + H+ (R00114, EC 1.4.1.13). Catalysed by glutamate synthase (NADPH) small chain: HWD60_10810.
L-Glutamate => L-Glutamine. ATP + L-Glutamate + Ammonia <=> ADP + Orthophosphate + L-Glutamine (R00253, EC 6.3.1.2). Catalysed by glutamine synthetase: HWD60_07805, glnA (HWD60_17130).
L-Glutamine => Ammonia + L-Glutamate. L-Glutamine + H2O <=> L-Glutamate + Ammonia (R00256, EC 3.5.1.2, 6.3.5.5). Catalysed by glutaminase: glsA (HWD60_17705); carbamoyl-phosphate synthase large subunit: carB (HWD60_19395); carbamoyl-phosphate synthase small subunit: carA (HWD60_19380); phosphoribosylformylglycinamidine synthase subunit PurQ / glutaminase: purQ (HWD60_18065).
L-Glutamine => Carbamoyl phosphate. 2 ATP + L-Glutamine + HCO3- + H2O <=> 2 ADP + Orthophosphate + L-Glutamate + Carbamoyl phosphate (R00575, EC 6.3.5.5). Catalysed by carbamoyl-phosphate synthase large subunit: carB; carbamoyl-phosphate synthase small subunit: carA.
L-Glutamine => D-Glucosamine 6-phosphate. L-Glutamine + D-Fructose 6-phosphate <=> L-Glutamate + D-Glucosamine 6-phosphate (R00768, EC 2.6.1.16). Catalysed by glutamine---fructose-6-phosphate transaminase (isomerizing): glmS (HWD60_14715).
L-Glutamine => 5-Phosphoribosylamine. 5-Phosphoribosylamine + Diphosphate + L-Glutamate <=> L-Glutamine + 5-Phospho-alpha-D-ribose 1-diphosphate + H2O (R01072, EC 2.4.2.14). Catalysed by amidophosphoribosyltransferase: HWD60_12795.
(S)-1-Pyrroline-5-carboxylate <=> L-Glutamate. (S)-1-Pyrroline-5-carboxylate + NAD+ + 2 H2O <=> L-Glutamate + NADH + H+ (R00707, EC 1.2.1.88). Catalysed by RHH-type transcriptional regulator, proline utilization regulon repressor / proline dehydrogenase / delta 1-pyrroline-5-carboxylate dehydrogenase: putA (HWD60_16670).
(S)-1-Pyrroline-5-carboxylate <=> L-Glutamate. (S)-1-Pyrroline-5-carboxylate + NADP+ + 2 H2O <=> L-Glutamate + NADPH + H+ (R00708, EC 1.2.1.88). Catalysed by RHH-type transcriptional regulator, proline utilization regulon repressor / proline dehydrogenase / delta 1-pyrroline-5-carboxylate dehydrogenase: putA.
L-Aspartate <=> Oxaloacetate. L-Aspartate + 2-Oxoglutarate <=> Oxaloacetate + L-Glutamate (R00355, EC 2.6.1.1). Catalysed by aspartate aminotransferase: HWD60_14520.
L-Aspartate => Oxaloacetate. L-Aspartate + H2O + Oxygen <=> Oxaloacetate + Ammonia + Hydrogen peroxide (R00357, EC 1.4.3.16). Catalysed by L-aspartate oxidase: HWD60_11055.
L-Aspartate <=> L-Asparagine. ATP + L-Aspartate + L-Glutamine + H2O <=> AMP + Diphosphate + L-Asparagine + L-Glutamate (R00578, EC 6.3.5.4). Catalysed by asparagine synthase (glutamine-hydrolysing): HWD60_05280, asnB (HWD60_06010), asnB (HWD60_08035).
L-Aspartate => N6-(1,2-Dicarboxyethyl)-AMP. GTP + IMP + L-Aspartate <=> GDP + Orthophosphate + N6-(1,2-Dicarboxyethyl)-AMP (R01135, EC 6.3.4.4). Catalysed by adenylosuccinate synthase: HWD60_01520.
N6-(1,2-Dicarboxyethyl)-AMP => Fumarate. N6-(1,2-Dicarboxyethyl)-AMP <=> Fumarate + AMP (R01083, EC 4.3.2.2). Catalysed by adenylosuccinate lyase: HWD60_18090.
L-Aspartate => N-Carbamoyl-L-aspartate. Carbamoyl phosphate + L-Aspartate <=> Orthophosphate + N-Carbamoyl-L-aspartate (R01397, EC 2.1.3.2). Catalysed by aspartate carbamoyltransferase catalytic subunit: HWD60_04370.
L-Aspartate => N-(L-Arginino)succinate. ATP + L-Citrulline + L-Aspartate <=> AMP + Diphosphate + N-(L-Arginino)succinate (R01954, EC 6.3.4.5). Catalysed by argininosuccinate synthase: HWD60_17635.
N-(L-Arginino)succinate => Fumarate. N-(L-Arginino)succinate <=> Fumarate + L-Arginine (R01086, EC 4.3.2.1). Catalysed by argininosuccinate lyase: argH (HWD60_12995).
